Organism: Gossypium hirsutum
Source: MapMan bin assignment (PLAZA 5.0)

Genes assigned to this bin (2):
- Gohir.A06G169500
- Gohir.D06G177200

MapMan bin: Protein biosynthesis > aminoacyl-tRNA synthetase activities > glutamyl-tRNA-dependent amidotransferase complex > component GatA
Identifier: 17.2.8.1
Parent bin: Protein biosynthesis > aminoacyl-tRNA synthetase activities > glutamyl-tRNA-dependent amidotransferase complex
